# vwc2l
Organism: Xenopus tropicalis

Receptors in cell-cell communication lists:
cd36: listed by ConnectomeDB2025; inferred from the human pair; PMID 36178190